A KEGG organism pathway
Organism: Shouchella hunanensis (Prokaryotes > Bacteria > Bacilli > Shouchella)
The steps and any description are KEGG's general ones. This genome's genes are matched to them by orthology.

## Reactions
- Anthraniloyl-CoA => 2-Methylquinolin-4-ol. Anthraniloyl-CoA + 2 Malonyl-CoA <=> 2-Methylquinolin-4-ol + 3 CO2 + 3 CoA (R12049, EC 2.3.1.-). Catalysed by acyl carrier protein: acpP (PQ477_20315).
- Kanosamine 6-phosphate => Kanosamine. Kanosamine 6-phosphate + H2O <=> Kanosamine + Orthophosphate (R10547, EC 3.1.3.92). Catalysed by kanosamine-6-phosphate phosphatase: PQ477_10165.

This pathway is Biosynthesis of various antibiotics - Shouchella hunanensis.
KEGG pathway shua00998
Class: Metabolism > Biosynthesis of other secondary metabolites
